Phosphatidylglycerol biosynthesis in Photorhabdus laumondii subsp. laumondii TTO1

Class: Phospholipid metabolism. Proteins placed by automatic annotation (unreviewed entries).

Sub-pathway: phosphatidylglycerol from CDP-diacylglycerol
Step 2 of 2: phosphatidylglycerophosphatase (EC 3.1.3.27). Genes: pgpA (plu3895, Q7N0J2)
  a 1,2-diacyl-sn-glycero-3-phospho-(1'-sn-glycero-3'-phosphate) + H2O = a 1,2-diacyl-sn-glycero-3-phospho-(1'-sn-glycerol) + phosphate [RHEA:33751]
